Pathway: Lysine degradation - Stomatobaculum sp. F0698
KEGG pathway stom00310
Organism: Stomatobaculum sp. F0698 (Prokaryotes > Bacteria > Clostridia > Stomatobaculum)
Projected from a reference pathway through KEGG orthologs, so not all of it need apply to this organism.
Class: Metabolism > Amino acid metabolism

## Reactions
  Acetoacetyl-CoA => Acetyl-CoA. 2 Acetyl-CoA <=> CoA + Acetoacetyl-CoA (R00238, EC 2.3.1.9). Catalysed by acetyl-CoA C-acetyltransferase: QU660_00685.
  D-Lysine <=> 6-Amino-2-oxohexanoate. D-Lysine + 2-Oxo acid <=> 6-Amino-2-oxohexanoate + D-Amino acid (R02851, EC 2.6.1.21). Catalysed by D-alanine transaminase: QU660_06575.
  4-Trimethylammoniobutanal => 4-Trimethylammoniobutanoate. 4-Trimethylammoniobutanal + NAD+ + H2O <=> 4-Trimethylammoniobutanoate + NADH + H+ (R03283, EC 1.2.1.3). Catalysed by aldehyde dehydrogenase (NAD+): QU660_03185.
